Osmoregulated periplasmic glucan (OPG) biosynthesis in Sphingomonas paeninsulae

Class: Glycan metabolism. Proteins placed by automatic annotation (unreviewed entries).

Other members. Genes: D3Y57_04985 (A0A494TE09)
